One subsystem of EMBL GEMs Amantichitinum ursilacus IGB 41, a genome-scale metabolic model of Amantichitinum ursilacus IGB 41: 6 reactions and 1 gene.
The model file names no subsystems; reactions are grouped by the subsystem or pathway that their identifiers have in BiGG, VMH, KEGG or MetaCyc, so a group may be only a fragment of its pathway.

1. FMN dependent monooxygenase  ethanesulfonate
   O2 + Ethanesulfonate + Flavin mononucleotide reduced => Acetaldehyde + FMN + H+ + H2O + Sulfite  (cytosol)
   Genes: WP_053939538.1

2. FmnRD dependent monooxygenase  methanesulfonate
   Methanesulfonate + O2 + Flavin mononucleotide reduced => Formaldehyde + FMN + H+ + H2O + Sulfite  (cytosol)
   Genes: WP_053939538.1

3. FMN dependent monooxygenase  butanesulfonate
   O2 + Butanesulfonate + Flavin mononucleotide reduced => Butanal + FMN + H+ + H2O + Sulfite  (cytosol)
   Genes: WP_053939538.1

4. FMN dependent monooxygenase  hexanesulfonate
   O2 + Flavin mononucleotide reduced + Hexanesulfonate => FMN + H+ + H2O + Sulfite + Hexanal  (cytosol)
   Genes: WP_053939538.1

5. FMN dependent monooxygenase  sulfoacetate
   O2 + Flavin mononucleotide reduced + Sulfoacetate => FMN + Glyoxylate + H+ + H2O + Sulfite  (cytosol)
   Genes: WP_053939538.1

6. FMN dependent monooxygenase  isethionate
   O2 + Flavin mononucleotide reduced + Isethionate => FMN + Glycolaldehyde + H+ + H2O + Sulfite  (cytosol)
   Genes: WP_053939538.1

Subsystem: Phosphate and sulfur